Organism: Lupinus albus. Proteins placed by automatic annotation (unreviewed entries).

Member: cytochrome-c oxidase (EC 7.1.1.9). Genes: Lalb_Chr00c21g0405801 (A0A6A4NCJ3), Lalb_Chr20g0115011 (A0A6A4NUZ0), Lalb_Chr11g0071071 (A0A6A4PRT9), cox1 (A0A8F2YUX0)
  4 Fe(II)-[cytochrome c] + O2 + 8 H(+)(in) = 4 Fe(III)-[cytochrome c] + 2 H2O + 4 H(+)(out) [RHEA:11436]

Pathway: oxidative phosphorylation (energy metabolism) in Lupinus albus.
